chorismate biosynthesis from 3-dehydroquinate

Organism: Zea mays Il14H
Source: MaizeGDB_E2P2_Il14H E2P2 pathway table (computationally predicted pathway/genome database)

Identifier: PWY-6163
Pathway class: Chorismate Biosynthesis
Linked pathways: 3-dehydroquinate -> 3-dehydroquinate biosynthesis I
Evidence in the reference record: experimental

Summary (from the reference record of this pathway):
Background In this pathway chorismate is synthesized from 3-dehydroquinate. The pathway is found in prokaryotes (both bacteria and archaea) and several eukaryotes, including ascomycete fungi, apicomplexans, plants and algae [PMID 16963634]. However, it's starting point, 3-dehydroquinate, can be synthesized in different routes. In most microorganisms it is synthesized from D-erythrose 4-phosphate (see 3-dehydroquinate biosynthesis I), but the methanogens of the Euryarchaeota phylum utilize an alternative route [PMID 15182204] (see 3-dehydroquinate biosynthesis II (archaea)). Chorismate is an intermediate in the synthesis of the three aromatic amino acids: L-phenylalanine, L-tyrosine and L-tryptophan. These amino acids serve as substrates in other pathways for secondary metabolites such as alkaloids, flavonoids, lignin, coumarin, indole derivatives and other phenolic compounds [PMID 22296303]. Shikimate is an important intermediate in the chorismate biosynthetic pathway. It was first isolated from Japanese star anise. Shikimate is used for the production of some antiviral drugs used to halt the spread of the flu virus, but as a biosynthetic intermediate, it is usually not found in high concentrations in organisms. Shikimate can be easily harvested from the needles of several species of pine trees, and biosynthetic pathways in Escherichia coli have been enhanced to obtain sufficient amounts of the metabolite for commercial use. About this Pathway 3-deoxy-d-arabino-heptulosonate 7-phosphate synthase (DAHP synthase) catalyzes the condensation of phosphoenolpyruvate and D-erythrose 4-phosphate to form 3-deoxy-D-arabino-heptulosonate 7-phosphate (DAHP). It is a crucial enzyme that controls flux through the chorismate pathway in plants [PMID 22296303]. Three different isoforms of the enzyme encoded by aroF, aroG and aroH are expressed in Escherichia coli and these enzymes are subject to feedback inhibition by the aromatic amino acids produced [PMID 4884590]. 3-dehydroquinate synthase catalyzes the transformation of DAHP to 3-dehydroquinate (DHQ). While this reaction requires NAD as a cofactor, there is no net use of NAD as the reaction regenerates it. 3-dehydroquinate dehydratase hydrolyzes DHQ to 3-dehydroshikimate which is subsequently reduced to shikimate by shikimate dehydrogenase. Shikimate kinase catalyzes the fifth reaction in chorismate biosynthesis. The kinase forms a complex with the bifunctional DAHP synthase-chorismate mutase enzyme. The complex may serve as a regulatory unit [PMID 170268]. 5-enolpyruvoylshikimate-3-phosphate synthase catalyzes the penultimate step in chorismate biosynthesis. The synthase is activated by ammonium ions and exhibits allosteric behavior. Glyphosate (N-phosphonomethyl glycine) acts as a competitive inhibitor with respect to PEP and as a partial uncompetitive inhibitor with respect to shikimate 3-P [PMID 3111378, 7744055, 7589547]. Chorismate synthase acts in the shikimate pathway. It catalyses the conversion of 5-enolpyruvylshikimate 3-phosphate into chorismate, the key branch-point intermediate in aromatic biosynthesis.

Steps:
1. 3-dehydroquinate => H2O + 3-dehydroshikimate (EC 4.2.1.10; 3-DEHYDROQUINATE-DEHYDRATASE-RXN)
   no enzyme is linked to this step in the database
2. H+ + 3-dehydroshikimate + NADPH => shikimate + NADP+ (EC 1.1.1.25; SHIKIMATE-5-DEHYDROGENASE-RXN)
   enzyme: shikimate dehydrogenase (NADP(+)), encoded by Zm00028ab134950, Zm00028ab140820, Zm00028ab421400
3. shikimate + ATP => H+ + shikimate 3-phosphate + ADP (EC 2.7.1.71; SHIKIMATE-KINASE-RXN)
   enzyme: shikimate kinase, encoded by Zm00028ab069670, Zm00028ab200060, Zm00028ab262360
4. shikimate 3-phosphate + phosphoenolpyruvate => 5-enolpyruvoyl-shikimate 3-phosphate + phosphate (EC 2.5.1.19; 2.5.1.19-RXN)
   enzyme: 3-phosphoshikimate 1-carboxyvinyltransferase, encoded by Zm00028ab388010
5. 5-enolpyruvoyl-shikimate 3-phosphate => phosphate + chorismate (EC 4.2.3.5; CHORISMATE-SYNTHASE-RXN)
   enzyme: chorismate synthase, encoded by Zm00028ab011130, Zm00028ab408750

Genes (9): Zm00028ab134950, Zm00028ab140820, Zm00028ab421400, Zm00028ab069670, Zm00028ab200060, Zm00028ab262360, Zm00028ab388010, Zm00028ab011130, Zm00028ab408750
